GDP-L-fucose biosynthesis via de novo pathway in Phytophthora aleatoria

Class: Nucleotide-sugar biosynthesis. Proteins placed by automatic annotation (unreviewed entries).

Other members. Genes: JG688_00010591 (A0A8J5IVX4)
